Organism: Oropetium thomaeum
Source: MapMan bin assignment (PLAZA 5.0)

Genes assigned to this bin (1):
- Ot_Chr6_g01625

MapMan bin: Protein homeostasis > ubiquitin-proteasome system > membrane-associated protein degradation > ER-associated protein degradation (ERAD) > HRD1 E3 ubiquitin ligase complex > associated plant-specific component EBS7
Identifier: 19.2.4.2.1.5
Parent bin: Protein homeostasis > ubiquitin-proteasome system > membrane-associated protein degradation > ER-associated protein degradation (ERAD) > HRD1 E3 ubiquitin ligase complex
